Galactose metabolism - Lactobacillus kullabergensis
KEGG pathway lkl00052
Organism: Lactobacillus kullabergensis (Prokaryotes > Bacteria > Bacilli > Lactobacillus)
Genes are placed on KEGG's reference pathway by orthology. The organism may not use every step.
Class: Metabolism > Carbohydrate metabolism

[Galactose degradation, Leloir pathway, galactose => alpha-D-glucose-1P (module M00632, complete in this genome)]
1. D-Galactose <=> alpha-D-Galactose (R10619, EC 5.1.3.3). Catalysed by aldose 1-epimerase: DKL58_07920.
2. alpha-D-Galactose => alpha-D-Galactose 1-phosphate. ATP + alpha-D-Galactose <=> ADP + alpha-D-Galactose 1-phosphate (R01092, EC 2.7.1.6). Catalysed by galactokinase: DKL58_06825.
3. alpha-D-Galactose 1-phosphate + UDP-glucose <=> UDP-alpha-D-galactose + D-Glucose 1-phosphate. UDP-glucose + alpha-D-Galactose 1-phosphate <=> D-Glucose 1-phosphate + UDP-alpha-D-galactose (R00955, EC 2.7.7.12). Catalysed by UDPglucose--hexose-1-phosphate uridylyltransferase: galT (DKL58_06820).
4. UDP-alpha-D-galactose <=> UDP-glucose. UDP-glucose <=> UDP-alpha-D-galactose (R00291, EC 5.1.3.2). Catalysed by UDP-glucose 4-epimerase: galE (DKL58_01780).

[Further reactions]
D-Galactonate => 2-Dehydro-3-deoxy-D-galactonate. D-Galactonate <=> 2-Dehydro-3-deoxy-D-galactonate + H2O (R03033, EC 4.2.1.6). Catalysed by galactonate dehydratase: DKL58_04830, DKL58_08910.
D-Tagatose 6-phosphate <=> D-Tagatose 1,6-bisphosphate. D-Tagatose 6-phosphate + ATP <=> D-Tagatose 1,6-bisphosphate + ADP (R03236, EC 2.7.1.11, 2.7.1.144). Catalysed by 6-phosphofructokinase 1: pfkA (DKL58_04470); tagatose 6-phosphate kinase: DKL58_01510.
D-Tagatose 1,6-bisphosphate <=> Glycerone phosphate + D-Glyceraldehyde 3-phosphate (R01069, EC 4.1.2.40). Catalysed by tagatose 1,6-diphosphate aldolase: DKL58_02040.
D-Tagatose 6-phosphate <=> D-Tagatose 1,6-bisphosphate. CTP + D-Tagatose 6-phosphate <=> CDP + D-Tagatose 1,6-bisphosphate (R03237, EC 2.7.1.11). Catalysed by 6-phosphofructokinase 1: pfkA.
D-Tagatose 6-phosphate <=> D-Tagatose 1,6-bisphosphate. UTP + D-Tagatose 6-phosphate <=> UDP + D-Tagatose 1,6-bisphosphate (R03238, EC 2.7.1.11). Catalysed by 6-phosphofructokinase 1: pfkA.
D-Tagatose 6-phosphate <=> D-Tagatose 1,6-bisphosphate. ITP + D-Tagatose 6-phosphate <=> IDP + D-Tagatose 1,6-bisphosphate (R03239, EC 2.7.1.11). Catalysed by 6-phosphofructokinase 1: pfkA.
Galactitol => Galactitol 1-phosphate. Galactitol + Protein N(pi)-phospho-L-histidine <=> Galactitol 1-phosphate + Protein histidine (R05570, EC 2.7.1.200). Catalysed by galactitol PTS system EIIA component: DKL58_07955, DKL58_03310, DKL58_07465; galactitol PTS system EIIB component: DKL58_07945, DKL58_03315, DKL58_04840, DKL58_07460; galactitol PTS system EIIC component: DKL58_03320, DKL58_04835, DKL58_07455, DKL58_07950.
D-Galactose 6-phosphate <=> D-Tagatose 6-phosphate (R03240, EC 5.3.1.26). Catalysed by galactose-6-phosphate isomerase: DKL58_01955, DKL58_01960.
Sucrose => D-Glucose + D-Fructose. Sucrose + H2O <=> D-Fructose + D-Glucose (R00801, EC 3.2.1.20, 3.2.1.26). Catalysed by alpha-glucosidase: DKL58_08765; beta-fructofuranosidase: DKL58_00670, DKL58_03830, DKL58_07505.
Raffinose => Melibiose. Raffinose + H2O <=> Melibiose + D-Fructose (R02410, EC 3.2.1.26). Catalysed by beta-fructofuranosidase: DKL58_00670, DKL58_03830, DKL58_07505.
Stachyose => D-Gal alpha 1->6D-Gal alpha 1->6D-Glucose. Stachyose + H2O <=> D-Gal alpha 1->6D-Gal alpha 1->6D-Glucose + D-Fructose (R03635, EC 3.2.1.26). Catalysed by beta-fructofuranosidase: DKL58_00670, DKL58_03830, DKL58_07505.
D-Glucose 1-phosphate <=> UDP-glucose. UTP + D-Glucose 1-phosphate <=> Diphosphate + UDP-glucose (R00289, EC 2.7.7.9). Catalysed by UTP--glucose-1-phosphate uridylyltransferase: galU (DKL58_02975).
D-Glucose 1-phosphate <=> alpha-D-Glucose 6-phosphate (R00959, EC 5.4.2.2). Catalysed by phosphoglucomutase: DKL58_03270.
D-Galactosamine 6-phosphate => D-Tagatose 6-phosphate. D-Galactosamine 6-phosphate + H2O <=> D-Tagatose 6-phosphate + Ammonia (R08365, EC 3.5.99.-). Catalysed by D-galactosamine 6-phosphate deaminase/isomerase: agaS (DKL58_01990).

[Compounds on the reference map, across all species]
UDP-glucose; D-Glucose; UDP-alpha-D-galactose; D-Fructose 6-phosphate; Sucrose; D-Fructose; D-Glucose 1-phosphate; Glycerone phosphate; Glycerol; D-Glyceraldehyde 3-phosphate; D-Galactose; myo-Inositol; D-Mannose; Lactose; alpha-D-Glucose; alpha-D-Galactose 1-phosphate; Raffinose; D-Glyceraldehyde; alpha-D-Glucose 6-phosphate; D-Sorbitol; D-Tagatose; D-Galactonate; alpha-D-Galactose; D-Tagatose 6-phosphate; D-Galactose 6-phosphate; N-Acetyl-D-galactosamine; 2-Dehydro-3-deoxy-D-galactonate; alpha-D-Galactosyl-(1->3)-1D-myo-inositol; 2-Dehydro-3-deoxy-6-phospho-D-galactonate; Stachyose; Galactitol; D-Galactosamine; D-Galactono-1,5-lactone; D-Galactono-1,4-lactone; UDP-alpha-D-galactofuranose; D-Tagatose 1,6-bisphosphate; Lactose 6'-phosphate; Melibiitol; Epimelibiose; 3-beta-D-Galactosyl-sn-glycerol; Melibiose; D-Gal alpha 1->6D-Gal alpha 1->6D-Glucose; Galactan; Galactitol 1-phosphate; N-Acetyl-D-galactosamine 6-phosphate; D-Galactosamine 6-phosphate

[Modules complete in this genome]
Galactose degradation, Leloir pathway, galactose => alpha-D-glucose-1P (M00632)
UDP-Gal biosynthesis, Gal => UDP-Gal (M00554)

[Related pathways]
Glycolysis / Gluconeogenesis; Pentose phosphate pathway; Pentose and glucuronate interconversions; Fructose and mannose metabolism; Amino sugar and nucleotide sugar metabolism
